Galactose metabolism in Marinomonas profundimaris

Class: Carbohydrate metabolism. Proteins placed by automatic annotation (unreviewed entries).

Member: UDP-glucose 4-epimerase (EC 5.1.3.2). Genes: D104_05675 (W1S080)
  UDP-alpha-D-glucose = UDP-alpha-D-galactose [RHEA:22168]
